Type IV secretion system in Fontisphaera persica B-154

Genome GCF_024832785.1 (Verrucomicrobiota); 1 of 18 orthologous groups present.

- VirB11, Type IV secretion system ATPase VirB11/Archaellum biosynthesis ATPase ArlI/FlaI (COG0630): NXS98_RS15025 (WP_283845847.1, 263 aa)
Not found in this genome: VirB1 (COG6031), VirB2 (COG3838), VirB3 (COG3702), VirB4 (COG3451), VirB5 (COG6032), VirB6 (COG3704), VirB7 (COG6033), VirB8 (COG3736), VirB9 (COG3504), VirB10 (COG2948), VirD2 (COG3843), VirD4 (COG3505), VirJ (COG3946), TraF (COG4959), TrbD (COG5268), TrbF (COG3701), TrbL (COG3846)
